Nutrient uptake > nitrogen assimilation > nitrate assimilation
Lonicera japonica, MapMan bin assignment (PLAZA 5.0)

Identifier: 25.1.3
Parent bin: Nutrient uptake > nitrogen assimilation
Child terms with annotated genes: Nutrient uptake > nitrogen assimilation > nitrate assimilation > nitrate reductase (2); Nutrient uptake > nitrogen assimilation > nitrate assimilation > nitrite reductase (1)

Nutrient uptake > nitrogen assimilation > nitrate assimilation > nitrate reductase (2):
Lj7C216T0, Lj7C308T0

Nutrient uptake > nitrogen assimilation > nitrate assimilation > nitrite reductase (1):
Lj5A209T83
